Pathway: Methane metabolism - Pantoea allii
KEGG pathway palt00680
Organism: Pantoea allii (Prokaryotes > Bacteria > Enterobacteria > Pantoea)
Derived from the reference map by orthology, which does not show that the pathway is active here.
Only part of this genome's gene assignments is listed here.
Class: Metabolism > Energy metabolism

Serine biosynthesis, glycerate-3P => serine (module M00020, partly present)
1) 3-Phospho-D-glycerate => 3-Phosphonooxypyruvate. Reaction R01513.
2) 3-Phosphonooxypyruvate => O-Phospho-L-serine. O-Phospho-L-serine + 2-Oxoglutarate <=> 3-Phosphonooxypyruvate + L-Glutamate (R04173, EC 2.6.1.52). Catalysed by phosphoserine aminotransferase: serC (ACRPH8_14970).
3) O-Phospho-L-serine => L-Serine. O-Phospho-L-serine + H2O <=> L-Serine + Orthophosphate (R00582, EC 3.1.3.3). Catalysed by phosphoserine phosphatase: serB (ACRPH8_18885).

Further reactions
- Hydroxypyruvate => D-Glycerate. D-Glycerate + NAD+ <=> Hydroxypyruvate + NADH + H+ (R01388, EC 1.1.1.29). Catalysed by glycerate dehydrogenase: ACRPH8_22630.
- Phosphoenolpyruvate => Oxaloacetate. Orthophosphate + Oxaloacetate <=> H2O + Phosphoenolpyruvate + CO2 (R00345, EC 4.1.1.31). Catalysed by phosphoenolpyruvate carboxylase: ppc (ACRPH8_00940).
- Acetate <=> Acetyl phosphate. ATP + Acetate <=> ADP + Acetyl phosphate (R00315, EC 2.7.2.1). Catalysed by acetate kinase: ackA (ACRPH8_07240).
- Acetyl phosphate <=> Acetyl-CoA. Acetyl-CoA + Orthophosphate <=> CoA + Acetyl phosphate (R00230, EC 2.3.1.8). Catalysed by phosphate acetyltransferase: pta (ACRPH8_07235).
- Acetate <=> Acetyl-CoA. ATP + Acetate + CoA <=> AMP + Diphosphate + Acetyl-CoA (R00235, EC 6.2.1.1). Catalysed by acetyl-CoA synthetase: acs (ACRPH8_20455).
- D-Fructose 1,6-bisphosphate => D-Fructose 6-phosphate. D-Fructose 1,6-bisphosphate + H2O <=> D-Fructose 6-phosphate + Orthophosphate (R00762, EC 3.1.3.11). Catalysed by fructose-1,6-bisphosphatase II: glpX (ACRPH8_00850).
- D-arabino-Hex-3-ulose 6-phosphate <=> D-Fructose 6-phosphate (R05339, EC 5.3.1.27). Catalysed by 6-phospho-3-hexuloisomerase: hxlB (ACRPH8_22925).
- 2-Phospho-D-glycerate <=> 3-Phospho-D-glycerate (R01518, EC 5.4.2.11). Catalysed by 2,3-bisphosphoglycerate-dependent phosphoglycerate mutase: gpmA (ACRPH8_15765); 2,3-bisphosphoglycerate-dependent phosphoglycerate mutase: gpmB (ACRPH8_18720).
